A KEGG organism pathway
Organism: Cotesia glomerata (Eukaryotes > Animals > Insects > Hymenoptera)
Projected from a reference pathway through KEGG orthologs, so not all of it need apply to this organism.
Only part of this genome's gene assignments is listed here.

Genes:
* Fen1 (123259442): flap endonuclease-1 [K04799; EC 3.1.-.-]
* 123274442: DNA-dependent protein kinase catalytic subunit [K06642; EC 2.7.11.1]
* DNAlig4 (123266516): DNA ligase 4 [K10777; EC 6.5.1.1]
* mre11 (123260298): double-strand break repair protein MRE11 [K10865]
* 123272767: ATP-dependent DNA helicase 2 subunit 1 [K10884]
* 123267451: ATP-dependent DNA helicase 2 subunit 2 [K10885]
* 123274464: DNA-repair protein XRCC4 [K10886]
* eEF1delta (123260864): DNA cross-link repair 1C protein [K10887; EC 3.1.-.-]
* 123262628: non-homologous end-joining factor 1 [K10980]

The pathway described above: Non-homologous end-joining - Cotesia glomerata
KEGG pathway cglo03450
Class: Genetic Information Processing > Replication and repair

Nonhomologous end joining (NHEJ) eliminates DNA double-strand breaks (DSBs) by direct ligation. NHEJ involves binding of the KU heterodimer to double-stranded DNA ends, recruitment of DNA-PKcs (MRX complex in yeast), processing of ends, and recruitment of the DNA ligase IV (LIG4)-XRCC4 complex, which brings about ligation. A recent study shows that bacteria accomplish NHEJ using just two proteins (Ku and DNA ligase), whereas eukaryotes require many factors. NHEJ repairs DSBs at all stages of the cell cycle, bringing about the ligation of two DNA DSBs without the need for sequence homology, and so is error-prone.
